Protoporphyrin-IX biosynthesis in Devosia elaeis

Class: Porphyrin-containing compound metabolism. Proteins placed by automatic annotation (unreviewed entries).

Sub-pathway: 5-aminolevulinate from glycine
Step 1 of 1: 5-aminolevulinate synthase (EC 2.3.1.37). Genes: A3840_06985 (A0A178I000)
  succinyl-CoA + glycine + H(+) = 5-aminolevulinate + CO2 + CoA [RHEA:12921]

Sub-pathway: coproporphyrinogen-III from 5-aminolevulinate
Step 1 of 4: porphobilinogen synthase (EC 4.2.1.24). Genes: A3840_00235 (A0A178I756)
  2 5-aminolevulinate = porphobilinogen + 2 H2O + H(+) [RHEA:24064]
Step 2 of 4: hydroxymethylbilane synthase (EC 2.5.1.61). Genes: hemC (A3840_04745, A0A178I166)
  4 porphobilinogen + H2O = hydroxymethylbilane + 4 NH4(+) [RHEA:13185]
Step 4 of 4: uroporphyrinogen decarboxylase (EC 4.1.1.37). Genes: hemE (A3840_18410, A0A178HN12)
  uroporphyrinogen III + 4 H(+) = coproporphyrinogen III + 4 CO2 [RHEA:19865]

Sub-pathway: protoporphyrin-IX from protoporphyrinogen-IX
Step 1 of 1. Genes: A3840_18415 (A0A178HKQ6), A3840_06925 (A0A178HZQ9)
  protoporphyrinogen IX + 3 A = protoporphyrin IX + 3 AH2 [RHEA:62000]
